RNA biosynthesis > transcriptional regulation > AP2/ERF  transcription factor superfamily > transcription factor (DREB)
Aegilops tauschii, MapMan bin assignment (PLAZA 5.0)

Identifier: 15.5.7.2
Parent bin: RNA biosynthesis > transcriptional regulation > AP2/ERF  transcription factor superfamily

Genes assigned to this bin (29):
AET1Gv20482500, AET1Gv20550700, AET1Gv20553800, AET1Gv20556300, AET1Gv20595700, AET1Gv20978600, AET2Gv20705100, AET2Gv20836200, AET2Gv20889100, AET2Gv20918800, AET2Gv20918900, AET2Gv20919000, AET2Gv21101100, AET2Gv21132700, AET3Gv20303300, AET3Gv20903400, AET4Gv20185700, AET5Gv20478400, AET5Gv20900700, AET6Gv20616400, AET6Gv20650100, AET6Gv20650300, AET6Gv20650400, AET6Gv20662600, AET6Gv20749400,
AET7Gv20325500, AET7Gv20466800, AET7Gv20909800, AET7Gv21180100
